Vitamins and Cofactor Biosynthesis in Nonomuraea maritima CGMCC 4 5681
Subsystem of EMBL GEMs Nonomuraea maritima CGMCC 4 5681, a genome-scale metabolic model of Nonomuraea maritima CGMCC 4 5681. It holds 6 reactions and 5 genes.
The model file names no subsystems; reactions are grouped by the subsystem or pathway that their identifiers have in BiGG, VMH, KEGG or MetaCyc, so a group may be only a fragment of its pathway.

1. Acyl Carrier Protein Synthase (ACPS), EC 3.6.1.-
   CoA + H2O => 2 H+ + Pantetheine 4'-phosphate + Adenosine 3',5'-bisphosphate  (cytosol)
   Genes: WP_090771363.1

2. Hydroxymethylpyrimidine kinase (CTP) (HMPK2)
   4-Amino-5-hydroxymethyl-2-methylpyrimidine + CTP => 4-Amino-2-methyl-5-phosphomethylpyrimidine + CDP + H+  (cytosol)
   Genes: WP_090760420.1

3. Hydroxymethylpyrimidine kinase (UTP) (HMPK3)
   4-Amino-5-hydroxymethyl-2-methylpyrimidine + UTP => 4-Amino-2-methyl-5-phosphomethylpyrimidine + H+ + UDP  (cytosol)
   Genes: WP_090760420.1

4. Hydroxymethylpyrimidine kinase (GTP) (HMPK4)
   4-Amino-5-hydroxymethyl-2-methylpyrimidine + GTP => 4-Amino-2-methyl-5-phosphomethylpyrimidine + GDP + H+  (cytosol)
   Genes: WP_090760420.1

5. 2C-methyl-D-erythritol 2,4 cyclodiphosphate dehydratase (MECDPDH4)
   2-C-methyl-D-erythritol 2,4-cyclodiphosphate + H+ + Ferredoxin (reduced form 4:2) => 1-hydroxy-2-methyl-2-(E)-butenyl 4-diphosphate + H2O + Ferredoxin (oxidized form 4:2)  (cytosol)
   Genes: WP_090759402.1

6. Phosphopantothenate-cysteine ligase (PPNCL), EC 6.3.2.5
   D-4'-Phosphopantothenate + CTP + L-Cysteine => N-((R)-4-Phosphopantothenoyl)-L-cysteine + CDP + H+ + Phosphate  (cytosol)
   Genes: WP_090770229.1 or WP_090771928.1